DTTP biosynthesis in Rhodomicrobium vannielii ATCC 17100

Class: Pyrimidine metabolism. Proteins placed by automatic annotation (unreviewed entries).

Member: thymidylate synthase (EC 2.1.1.45). Genes: thyA (Rvan_1008, E3I2Y8)
  dUMP + (6R)-5,10-methylene-5,6,7,8-tetrahydrofolate = 7,8-dihydrofolate + dTMP [RHEA:12104]
